Pentose and glucuronate interconversion in Pedobacter lusitanus

Class: Carbohydrate metabolism. Proteins placed by automatic annotation (unreviewed entries).

Member: glucuronate isomerase (EC 5.3.1.12). Genes: uxaC (TH53_08465, A0A0D0GK92)
  D-glucuronate = D-fructuronate [RHEA:13049]
  aldehydo-D-galacturonate = keto-D-tagaturonate [RHEA:27702]
Member: mannonate dehydratase (EC 4.2.1.8). Genes: uxuA (TH53_08470, A0A0D0GNB9)
  D-mannonate = 2-dehydro-3-deoxy-D-gluconate + H2O [RHEA:20097]
